Integrin signaling - Sus scrofa (pig)
KEGG pathway ssc04518
Organism: Sus scrofa (pig) (Eukaryotes > Animals > Mammals > Artiodactyla)
Projected from a reference pathway through KEGG orthologs, so not all of it need apply to this organism.

Interactions and regulation (reference wiring, genes placed by orthology)
* Key: -> activation, -| inhibition, => induced expression, =| repressed expression, --- binding, -+- dissociation, ..> indirect effect, -/- lost interaction, ... state change.
* LAMC3 group (LAMC3, LAMB4, LAMA2, LAMA1, LAMA3, LAMA5, LAMA4, LAMB1, LAMB2, LAMB3, LAMC1, LAMC2) -> the complex of ITGB1 + ITGA3
* VCAM1 -> the complex of ITGA9 + ITGB1
* FN1 -> the complex of ITGB1 + ITGA5
* FN1 -> the complex of ITGAV + ITGB1
* COL1A2 group (COL1A2, COL1A1, COL2A1, COL4A2, COL4A1, COL4A6, COL4A4, COL4A3, COL4A5, COL6A3, COL6A2, COL6A5, COL6A6, COL6A1, COL9A1, COL9A2, COL9A3, 100517188 [COL6A]) -> the complex of ITGB1 + ITGA1
* LAMC3 group -> the complex of ITGB1 + ITGA1
* COL1A2 group -> the complex of ITGA2 + ITGB1
* LAMC3 group -> the complex of ITGA2 + ITGB1
* CHAD -> the complex of ITGA2 + ITGB1
* RELN -> the complex of ITGB1 + ITGA3
* THBS2 group (THBS2, THBS3, THBS4, COMP, THBS1) -> the complex of ITGB1 + ITGA3
* LAMC3 group -> the complex of ITGB1 + ITGA6
* SPP1 -> the complex of ITGA9 + ITGB1
* TNR group (TNR, TNN, TNC, TNXB) -> the complex of ITGA9 + ITGB1
* VCAM1 -> the complex of ITGB1 + ITGA4
* ICAM4 -> the complex of ITGB1 + ITGA4
* MADCAM1 -> the complex of ITGB1 + ITGA4
* CDH1 -> the complex of ITGAE + ITGB7
* ICAM1 group (ICAM1, ICAM2, ICAM3, ICAM4) -> the complex of ITGAL + ITGB2
* C3 -> the complex of ITGAM + ITGB2
* ICAM1/ICAM4 -> the complex of ITGAM + ITGB2
* FGA/FGB/FGG -> the complex of ITGAM + ITGB2
* FN1 -> the complex of ITGA8 + ITGB1
* VTN -> the complex of ITGA8 + ITGB1
* TNR group -> the complex of ITGA8 + ITGB1
* FBN1 -> the complex of ITGB1 + ITGA5
* DSPP -> the complex of ITGB1 + ITGA5
* SPP1 -> the complex of ITGB1 + ITGA5
* THBS2 group -> the complex of ITGB1 + ITGA5
* SPP1 -> the complex of ITGAV + ITGB1
* VTN -> the complex of ITGAV + ITGB1
* VTN -> the complex of ITGAV + ITGB3
* FN1 -> the complex of ITGAV + ITGB3
* VWF -> the complex of ITGAV + ITGB3
* SPP1 -> the complex of ITGAV + ITGB3
* COL1A2 group -> the complex of ITGA10 + ITGB1
* COL1A2 group -> the complex of ITGA11 + ITGB1
* LAMC3 group -> the complex of ITGB1 + ITGA7
* LAMC3 group -> the complex of ITGA6 + ITGB4
* FN1 -> the complex of ITGA4 + ITGB7
* FN1 -> the complex of ITGB1 + ITGA4
* SPP1 -> the complex of ITGB1 + ITGA4
* THBS2 group -> the complex of ITGB1 + ITGA4
* MADCAM1 -> the complex of ITGA4 + ITGB7
* VCAM1 -> the complex of ITGA4 + ITGB7
* C3 -> ITGB2
* ICAM1/ICAM4 -> ITGB2
* FGA/FGB/FGG -> ITGB2
* ICAM3 -> the complex of ITGAD + ITGB2
* VCAM1 -> the complex of ITGAD + ITGB2
* FGA/FGB/FGG -> the complex of ITGAD + ITGB2
* the complex of NPNT + FREM1/FREM2 + FRAS1 -> the complex of ITGA8 + ITGB1
* FN1 -> the complex of ITGA2B + ITGB3
* VWF -> the complex of ITGA2B + ITGB3
* THBS2 group -> the complex of ITGA2B + ITGB3
* FGA/FGB/FGG -> the complex of ITGA2B + ITGB3
* THBS2 group -> the complex of ITGAV + ITGB3
* VTN -> the complex of ITGAV + ITGB5
* IBSP -> the complex of ITGAV + ITGB5
* SPP1 -> the complex of ITGAV + ITGB5
* DMP1 -> the complex of ITGAV + ITGB3
* FGA/FGB/FGG -> the complex of ITGAV + ITGB3
* TGFB1 -> the complex of ITGAV + ITGB5
* SPP1 -> the complex of ITGA4 + ITGB7
* FN1 -> the complex of ITGAD + ITGB2
* VTN -> the complex of ITGA2B + ITGB3
* FN1 -> the complex of ITGB6 + ITGAV
* TNR group -> the complex of ITGB6 + ITGAV
* FN1 -> the complex of ITGB8 + ITGAV
* DSPP -> the complex of ITGB6 + ITGAV
* TGFB1 -> the complex of ITGB6 + ITGAV
* TGFB1 -> the complex of ITGB8 + ITGAV
* CHAD group (LAMC3, CHAD, COL1A2, COL1A1, COL2A1, COL4A2, COL4A1, COL4A6, COL4A4, COL4A3, COL4A5, COL6A3, COL6A2, COL6A5, COL6A6, COL6A1, COL9A1, COL9A2, COL9A3, THBS2, THBS3, THBS4, COMP, FREM1, FREM2, DMP1, DSPP, FBN1, FGA, FGB, FGG, LAMB4, FN1, NPNT, LAMA2, LAMA1, TNR, TNN, TNC, TNXB, IBSP, ICAM1, ICAM2, ICAM3, ICAM4, LAMA3, LAMA5, LAMA4, LAMB1, LAMB2, LAMB3, LAMC1, LAMC2, RELN, SPP1, TGFB1, THBS1, C3, VCAM1, VTN, VWF, FRAS1, MADCAM1, CDH1, 100517188 [COL6A]) -> the complex of ITGB1 group (ITGB1, ITGB2, ITGB3, ITGB4, ITGB5, ITGB6, ITGB7, ITGB8) + ITGA11 group (ITGA11, ITGA6, ITGA1, ITGA2, ITGA2B, ITGA3, ITGA4, ITGA5, ITGA7, ITGA9, ITGAD, ITGAE, ITGAL, ITGAM, ITGAV, ITGA10, ITGA8)
* the complex of ITGB1 group + ITGA11 group -> FLNA/FLNB; TLN2/TLN1; VCL; PXN; ACTN1/ACTN4; FERMT2/FERMT1/FERMT3; the complex of PARVA/PARVG/PARVB + LIMS1/LIMS2 + ILK; PTK2; SRC
* PXN -> ACTG1/ACTB
* VCL -> ACTG1/ACTB
* TLN2/TLN1 -> ACTG1/ACTB
* FLNA/FLNB -> ACTG1/ACTB
* the complex of PARVA/PARVG/PARVB + LIMS1/LIMS2 + ILK -> ACTG1/ACTB; ARHGEF6
* ARHGEF6 -> RAC1/RAC2/RAC3; CDC42
* CDC42 -> ACTG1/ACTB (indirect effect)
* RAC1/RAC2/RAC3 -> ACTG1/ACTB (indirect effect)
* ACTN1/ACTN4 -> ACTG1/ACTB
* SRC -> PIK3R3 group (PIK3R3, PIK3R1, PIK3R2, PIK3R5, PIK3CD, PIK3CA, PIK3CB, PIK3CG)
* PIK3R3 group -> AKT1/AKT2/AKT3 (indirect effect)
* AKT1/AKT2/AKT3 -> MTOR (phosphorylation)
* PTK2 -> PIK3R3 group
* ILK -| GSK3B (phosphorylation)
* ILK -> AKT1/AKT2/AKT3 (phosphorylation)
* GSK3B -| CTNNB1 (phosphorylation)
* CTNNB1 -> CCND1/CCND2/CCND3 (indirect effect)
* EGF group (EGF, VEGFD, HGF, IGF1, PDGFA, PGF, PDGFC, PDGFD, VEGFA, VEGFB) -> EGFR group (EGFR, ERBB2, FLT1, FLT4, IGF1R, KDR, MET, PDGFRA, PDGFRB)
* EGFR group --- NCK2
* NCK2 --- LIMS1/LIMS2

Genes
* PIK3CD (100518131): phosphatidylinositol 4,5-bisphosphate 3-kinase catalytic subunit delta isoform isoform X1 [K00922; EC 2.7.1.153]
* PIK3CA (100621789): phosphatidylinositol 4,5-bisphosphate 3-kinase catalytic subunit alpha isoform [K00922; EC 2.7.1.153]
* PIK3CB (100622559): phosphatidylinositol 4,5-bisphosphate 3-kinase catalytic subunit beta isoform isoform X1 [K00922; EC 2.7.1.153]
* PIK3CG (396979): phosphatidylinositol 4,5-bisphosphate 3-kinase catalytic subunit gamma isoform [K00922; EC 2.7.1.153]
* CTNNB1 (397657): catenin beta-1 [K02105]
* PIK3R3 (100511937): phosphatidylinositol 3-kinase regulatory subunit gamma isoform X1 [K02649]
* PIK3R1 (100623707): phosphatidylinositol 3-kinase regulatory subunit alpha isoform X2 [K02649]
* PIK3R2 (100739510): phosphatidylinositol 3-kinase regulatory subunit beta [K02649]
* PIK3R5 (396851): phosphoinositide 3-kinase regulatory subunit 5 [K02649]
* GSK3B (100126852): glycogen synthase kinase-3 beta [K03083; EC 2.7.11.26]
* VWF (399543): von Willebrand factor precursor [K03900]
* FGA (100626178): fibrinogen alpha chain isoform X1 [K03903]
* FGB (100514354): fibrinogen beta chain precursor [K03904]
* FGG (403164): fibrinogen gamma chain precursor [K03905]
* C3 (397072): complement C3 precursor [K03990]
* EGF (397083): pro-epidermal growth factor precursor [K04357]
* PDGFA (100519764): platelet-derived growth factor subunit A isoform X5 [K04359]
* EGFR (397070): epidermal growth factor receptor precursor [K04361; EC 2.7.10.1]
* PDGFRA (100627123): platelet-derived growth factor receptor alpha precursor [K04363; EC 2.7.10.1]
* RAC1 (100627149): ras-related C3 botulinum toxin substrate 1 [K04392]
* CDC42 (780428): cell division control protein 42 homolog [K04393]
* FLNA (733585): filamin-A isoform X1 [K04437]
* AKT1 (100126861): RAC-alpha serine/threonine-protein kinase [K04456; EC 2.7.11.1]
* AKT2 (100127478): RAC-beta serine/threonine-protein kinase [K04456; EC 2.7.11.1]
* AKT3 (100513811): RAC-gamma serine/threonine-protein kinase [K04456; EC 2.7.11.1]
* CCND1 (100738589): G1/S-specific cyclin-D1 [K04503]
* THBS2 (100153940): thrombospondin-2 isoform X1 [K04659]
* THBS3 (100155108): thrombospondin-3 [K04659]
* THBS4 (100513005): LOW QUALITY PROTEIN: thrombospondin-4 [K04659]
* COMP (396554): cartilage oligomeric matrix protein [K04659]
* ERBB2 (100516641): receptor tyrosine-protein kinase erbB-2 precursor [K05083; EC 2.7.10.1]
* IGF1R (397350): insulin-like growth factor 1 receptor precursor [K05087; EC 2.7.10.1]
* PDGFRB (102166564): platelet-derived growth factor receptor beta [K05089; EC 2.7.10.1]
* FLT1 (396763): vascular endothelial growth factor receptor 1 isoform X2 [K05096; EC 2.7.10.1]
* FLT4 (100518179): vascular endothelial growth factor receptor 3 [K05097; EC 2.7.10.1]
* KDR (397311): vascular endothelial growth factor receptor 2 isoform X2 [K05098; EC 2.7.10.1]
* MET (654328): hepatocyte growth factor receptor precursor [K05099; EC 2.7.10.1]
* VEGFA (397157): vascular endothelial growth factor A precursor [K05448]
* VEGFD (100155670): vascular endothelial growth factor D [K05449]
* PDGFC (100515267): platelet-derived growth factor C isoform X1 [K05450]
* PDGFD (100524161): LOW QUALITY PROTEIN: platelet-derived growth factor D [K05450]
* IGF1 (397491): insulin-like growth factor I precursor [K05459]
* HGF (100525120): hepatocyte growth factor isoform X3 [K05460]
* LAMC1 (100514785): laminin subunit gamma-1 precursor [K05635]
* LAMB1 (396707): LOW QUALITY PROTEIN: laminin subunit beta-1 [K05636]
* LAMA2 (100154420): LOW QUALITY PROTEIN: laminin subunit alpha-2 [K05637]
* LAMA1 (100625589): LOW QUALITY PROTEIN: laminin subunit alpha-1 [K05637]
* CDH1 (100048953): cadherin-1 precursor [K05689]
* ACTG1 (397653): actin, cytoplasmic 2 [K05692]
* ACTB (414396): actin, cytoplasmic 1 [K05692]
* ACTN1 (100513412): alpha-actinin-1 [K05699]
* ACTN4 (100517284): alpha-actinin-4 isoform X1 [K05699]
* VCL (396974): vinculin [K05700]
* SRC (100154503): proto-oncogene tyrosine-protein kinase Src isoform X3 [K05704; EC 2.7.10.2]
* FN1 (397620): LOW QUALITY PROTEIN: fibronectin [K05717]
* ITGAL (733681): integrin alpha-L precursor [K05718]
* ITGB1 (397019): integrin beta-1 precursor [K05719]
* PTK2 (102167153): focal adhesion kinase 1 isoform X1 [K05725; EC 2.7.10.2]
* ARHGEF6 (100622228): rho guanine nucleotide exchange factor 6 isoform X7 [K05729]
* PXN (110256718): paxillin isoform X1 [K05760]
* COL1A2 (100626716): collagen alpha-2(I) chain precursor [K06236]
* COL1A1 (100738123): collagen alpha-1(I) chain isoform X1 [K06236]
* COL4A2 (100153454): collagen alpha-2(IV) chain [K06237]
* COL4A1 (100515336): LOW QUALITY PROTEIN: collagen alpha-1(IV) chain [K06237]
* COL4A6 (100620724): LOW QUALITY PROTEIN: collagen alpha-6(IV) chain [K06237]
* COL4A4 (100621403): LOW QUALITY PROTEIN: collagen alpha-4(IV) chain [K06237]
* COL4A3 (100621504): LOW QUALITY PROTEIN: collagen alpha-3(IV) chain [K06237]
* COL4A5 (100737091): collagen alpha-5(IV) chain isoform X1 [K06237]
* COL6A3 (100101551): LOW QUALITY PROTEIN: collagen alpha-3(VI) chain [K06238]
* COL6A2 (100101552): LOW QUALITY PROTEIN: collagen alpha-2(VI) chain [K06238]
* COL6A5 (100515967): collagen alpha-5(VI) chain isoform X1 [K06238]
* COL6A6 (100516642): LOW QUALITY PROTEIN: collagen alpha-6(VI) chain [K06238]
* 100517188: LOW QUALITY PROTEIN: collagen alpha-4(VI) chain-like [K06238]
* COL6A1 (100623720): collagen alpha-1(VI) chain [K06238]
* LAMA3 (100511642): laminin subunit alpha-3 isoform X1 [K06240]
* LAMA5 (110257482): laminin subunit alpha-5 isoform X1 [K06240]
* LAMA4 (100154581): LOW QUALITY PROTEIN: laminin subunit alpha-4 [K06241]
* LAMB2 (101101688): laminin subunit beta-2 [K06243]
* LAMB3 (100736655): LOW QUALITY PROTEIN: laminin subunit beta-3 [K06244]
* LAMB4 (100623759): LOW QUALITY PROTEIN: laminin subunit beta-4 [K06245]
* LAMC2 (100624264): laminin subunit gamma-2 [K06246]
* LAMC3 (100157958): LOW QUALITY PROTEIN: laminin subunit gamma-3 [K06247]
* CHAD (100624069): chondroadherin [K06248]
* RELN (100627126): reelin [K06249; EC 3.4.21.-]
* SPP1 (397087): osteopontin precursor [K06250]
* VTN (397192): vitronectin precursor [K06251]
* TNR (100520686): tenascin-R isoform X1 [K06252]
* TNN (102163961): tenascin-N isoform X1 [K06252]
* TNC (397460): tenascin precursor [K06252]
* TNXB (445520): tenascin-X precursor [K06252]
* IBSP (397137): integrin binding sialoprotein [K06253]
* TLN2 (100156660): talin-2 isoform X1 [K06271]
* TLN1 (100157220): talin-1 isoform X1 [K06271]
* ILK (100623256): integrin-linked protein kinase isoform X2 [K06272; EC 2.7.11.1]
* PARVA (100518536): LOW QUALITY PROTEIN: alpha-parvin [K06275]
* PARVG (100520379): gamma-parvin [K06275]
* PARVB (100739768): LOW QUALITY PROTEIN: beta-parvin [K06275]
* ITGAM (397459): integrin alpha-M isoform X2 [K06461]
* ITGB2 (396943): integrin beta-2 precursor [K06464]
* ITGA2B (397059): integrin alpha-IIb precursor [K06476]
* ITGA1 (100512142): LOW QUALITY PROTEIN: integrin alpha-1 [K06480]
* ITGA2 (397483): integrin alpha-2 precursor [K06481]
* ITGA3 (100517053): integrin alpha-3 [K06482]
* ITGA4 (100521477): integrin alpha-4 isoform X2 [K06483]
* ITGA5 (100155091): integrin alpha-5 [K06484]
* ITGA6 (100158200): LOW QUALITY PROTEIN: integrin alpha-6 [K06485]
* ICAM3 (100141403): intercellular adhesion molecule 3 precursor [K06486]
* ITGAV (397285): integrin alpha-V precursor [K06487]
* ICAM1 (396750): intercellular adhesion molecule 1 precursor [K06490]
* ITGB3 (397063): integrin beta-3 precursor [K06493]
* ICAM2 (414387): intercellular adhesion molecule 2 precursor [K06523]
* ITGAE (100519919): LOW QUALITY PROTEIN: integrin alpha-E [K06524]
* ITGB4 (100521988): LOW QUALITY PROTEIN: integrin beta-4 [K06525]
* VCAM1 (396925): vascular cell adhesion protein 1 precursor [K06527]
* ICAM4 (100516594): intercellular adhesion molecule 4 [K06581]
* ITGA7 (110260578): LOW QUALITY PROTEIN: integrin alpha-7 [K06583]
* ITGA8 (100512676): integrin alpha-8 [K06584]
* ITGA9 (100626707): integrin alpha-9 isoform X1 [K06585]
* ITGA10 (100511507): integrin alpha-10 isoform X1 [K06586]
* ITGA11 (100520350): integrin alpha-11 isoform X1 [K06587]
* ITGB5 (100134977): integrin beta-5 precursor [K06588]
* ITGB6 (100037276): integrin beta-6 precursor [K06589]
* ITGB7 (397221): integrin beta-7 isoform X1 [K06590]
* ITGB8 (100037284): integrin beta-8 precursor [K06591]
* ITGAD (100626336): integrin alpha-D [K06594]
* MADCAM1 (492312): mucosal addressin cell adhesion molecule 1 precursor [K06779]
* NPNT (100624725): nephronectin [K06824]
* FBN1 (414836): fibrillin-1 precursor [K06825]
* MTOR (100127359): serine/threonine-protein kinase mTOR [K07203; EC 2.7.11.1]
* RAC2 (100621675): ras-related C3 botulinum toxin substrate 2 isoform X1 [K07860]
* RAC3 (110255928): ras-related C3 botulinum toxin substrate 3 isoform X1 [K07861]
* COL9A1 (100155319): collagen alpha-1(IX) chain isoform X1 [K08131]
* COL9A2 (100621911): collagen alpha-2(IX) chain isoform X1 [K08131]
* COL9A3 (110257487): collagen alpha-3(IX) chain [K08131]
* CCND2 (397162): G1/S-specific cyclin-D2 [K10151]
* CCND3 (780426): G1/S-specific cyclin-D3 [K10152]
* TGFB1 (397078): transforming growth factor beta-1 precursor [K13375]
* THBS1 (492313): thrombospondin-1 precursor [K16857]
* VEGFB (100521837): vascular endothelial growth factor B isoform X2 [K16858]
* PGF (100156404): placenta growth factor isoform X1 [K16859]
* FERMT1 (100157961): fermitin family homolog 1 isoform X2 [K17082]
* FERMT2 (100517989): fermitin family homolog 2 isoform X1 [K17083]
* FERMT3 (100525326): fermitin family homolog 3 [K17084]
* COL2A1 (397323): LOW QUALITY PROTEIN: collagen alpha-1(II) chain [K19719]
* NCK2 (100192439): cytoplasmic protein NCK2 [K19862]
* DMP1 (399688): dentin matrix acidic phosphoprotein 1 [K23328]
* LIMS1 (100511559): LIM and senescent cell antigen-like-containing domain protein 1 [K23354]
* LIMS2 (100517009): LIM and senescent cell antigen-like-containing domain protein 2 isoform X1 [K23354]
* FRAS1 (100514970): extracelluar matrix protein FRAS1 [K23379]
* FREM1 (100514332): FRAS1-related extracelluar matrix protein 1/2 [K23380]
* FREM2 (106508661): FRAS1-related extracelluar matrix protein 1/2 [K23380]
* DSPP (396664): dentin sialophosphoprotein [K23573]
* FLNB (100514491): filamin-B isoform X1 [K27392]
